Ascorbate and aldarate metabolism - Bordetella petrii
KEGG pathway bpt00053
Organism: Bordetella petrii (Prokaryotes > Bacteria > Betaproteobacteria > Bordetella)
The steps and any description are KEGG's general ones. This genome's genes are matched to them by orthology.
Class: Metabolism > Carbohydrate metabolism

## Reactions
UDP-glucose => UDP-glucuronate. UDP-glucose + H2O + 2 NAD+ <=> UDP-glucuronate + 2 NADH + 2 H+ (R00286, EC 1.1.1.22). Catalysed by UDPglucose 6-dehydrogenase: ugd (Bpet0183).
L-Gulonate <=> L-Gulono-1,4-lactone. L-Gulono-1,4-lactone + H2O <=> L-Gulonate (R02933, EC 3.1.1.17). Catalysed by gluconolactonase: Bpet0732, Bpet2682, Bpet4150.
D-Glucuronolactone <=> D-Glucarate. D-Glucuronolactone + NAD+ + 2 H2O <=> D-Glucarate + NADH + H+ (R02957, EC 1.2.1.3). Catalysed by aldehyde dehydrogenase (NAD+): Bpet0032.
5-Dehydro-4-deoxy-D-glucarate <=> 2,5-Dioxopentanoate. 5-Dehydro-4-deoxy-D-glucarate <=> 2,5-Dioxopentanoate + H2O + CO2 (R02279, EC 4.2.1.41). Catalysed by 5-dehydro-4-deoxyglucarate dehydratase: kdgD (Bpet3876).
2,5-Dioxopentanoate <=> 2-Oxoglutarate. 2,5-Dioxopentanoate + NADP+ + H2O <=> 2-Oxoglutarate + NADPH + H+ (R00264, EC 1.2.1.26, 1.2.1.3). Catalysed by aldehyde dehydrogenase (NAD+): Bpet0032; 2,5-dioxopentanoate dehydrogenase: Bpet1258.
5-Dehydro-4-deoxy-D-glucarate <=> 2-Hydroxy-3-oxopropanoate + Pyruvate. 5-Dehydro-4-deoxy-D-glucarate <=> Pyruvate + 2-Hydroxy-3-oxopropanoate (R02754, EC 4.1.2.20). Catalysed by 2-dehydro-3-deoxyglucarate aldolase: Bpet2678.
2-Hydroxy-3-oxopropanoate + Pyruvate <=> 2-Dehydro-3-deoxy-D-glucarate (R03277, EC 4.1.2.20). Catalysed by 2-dehydro-3-deoxyglucarate aldolase: Bpet2678.
D-Galactaro-1,5-lactone <=> D-Galactaro-1,4-lactone (R10846, EC 5.4.1.4). Catalysed by D-galactarolactone isomerase: Bpet3816.
D-Galactaro-1,4-lactone <=> 5-Dehydro-4-deoxy-D-glucarate (R10847, EC 5.5.1.27). Catalysed by D-galactarolactone cycloisomerase: Bpet2903.
D-Galactarate <=> 5-Dehydro-4-deoxy-D-glucarate. D-Galactarate <=> 5-Dehydro-4-deoxy-D-glucarate + H2O (R05608, EC 4.2.1.42). Catalysed by galactarate dehydratase: Bpet2955.

## Compounds on the reference map, across all species
Pyruvate; 2-Oxoglutarate; UDP-glucose; Ascorbate; GDP-mannose; myo-Inositol; UDP-glucuronate; D-Glucuronate; D-Arabinose; D-Xylulose 5-phosphate; L-Arabinose; D-Galacturonate; 2,5-Dioxopentanoate; L-Arabinonate; D-Tagaturonate; UDP-D-galacturonate; 3-Dehydro-L-gulonate; D-Arabinono-1,4-lactone; 5-Dehydro-4-deoxy-D-glucarate; 2-Dehydro-3-deoxy-L-arabinonate; L-Gulonate; D-Glucarate; D-Arabinonate; D-Galactarate; L-Gulono-1,4-lactone; Monodehydroascorbate; L-Ribulose 5-phosphate; L-Arabinono-1,4-lactone; L-Galactono-1,4-lactone; 2-Hydroxy-3-oxopropanoate; Threonate; L-Galactose; GDP-L-galactose; D-Glucuronolactone; beta-D-Glucuronoside; 3-Dehydro-L-threonate; L-xylo-Hexulonolactone; L-Xylulose 5-phosphate; 2-Dehydro-3-deoxy-D-xylonate; 2-Dehydro-3-deoxy-D-glucarate; 1-Phospho-alpha-D-galacturonate; (4R,5S)-4,5,6-Trihydroxy-2,3-dioxohexanoate; D-Glucuronate 1-phosphate; L-Xylonate; L-Lyxonate; Dehydroascorbate; Dehydro-D-arabinono-1,4-lactone; 3-Dehydro-L-gulonate 6-phosphate; L-Gulose; L-Gulose 1-phosphate; GDP-L-gulose; beta-L-Galactose 1-phosphate; L-Galactonate; L-Ascorbate 6-phosphate; D-Galactaro-1,5-lactone; D-Galactaro-1,4-lactone; L-Galactono-1,5-lactone

## Related pathways
Citrate cycle (TCA cycle); Pentose and glucuronate interconversions; Fructose and mannose metabolism; Amino sugar and nucleotide sugar metabolism; Glyoxylate and dicarboxylate metabolism
